# Glycerophospholipid metabolism - Oecophyllibacter saccharovorans
KEGG pathway neh00564
Organism: Oecophyllibacter saccharovorans (Prokaryotes > Bacteria > Alphaproteobacteria > Oecophyllibacter)
Derived from the reference map by orthology, which does not show that the pathway is active here.
Only part of this genome's gene assignments is listed here.
Class: Metabolism > Lipid metabolism

[Phosphatidylcholine (PC) biosynthesis, PE => PC (module M00091, complete in this genome)]
1) Phosphatidylethanolamine => Phosphatidyl-N-methylethanolamine. S-Adenosyl-L-methionine + Phosphatidylethanolamine <=> S-Adenosyl-L-homocysteine + Phosphatidyl-N-methylethanolamine (R02056, EC 2.1.1.17). Catalysed by phosphatidylethanolamine/phosphatidyl-N-methylethanolamine N-methyltransferase: E3E11_07325.
2) Phosphatidyl-N-methylethanolamine => Phosphatidyl-N-dimethylethanolamine. S-Adenosyl-L-methionine + Phosphatidyl-N-methylethanolamine <=> S-Adenosyl-L-homocysteine + Phosphatidyl-N-dimethylethanolamine (R03424, EC 2.1.1.71). Catalysed by phosphatidylethanolamine/phosphatidyl-N-methylethanolamine N-methyltransferase: E3E11_07325.
3) Phosphatidyl-N-dimethylethanolamine => Phosphatidylcholine. S-Adenosyl-L-methionine + Phosphatidyl-N-dimethylethanolamine <=> S-Adenosyl-L-homocysteine + Phosphatidylcholine (R01320, EC 2.1.1.71). Catalysed by phosphatidylethanolamine/phosphatidyl-N-methylethanolamine N-methyltransferase: E3E11_07325.

[Phosphatidylethanolamine (PE) biosynthesis, PA => PS => PE (module M00093, complete in this genome)]
1) Phosphatidate => CDP-diacylglycerol. CTP + Phosphatidate <=> Diphosphate + CDP-diacylglycerol (R01799, EC 2.7.7.41). Catalysed by phosphatidate cytidylyltransferase: E3E11_07135.
2) CDP-diacylglycerol => Phosphatidylserine. CDP-diacylglycerol + L-Serine <=> CMP + Phosphatidylserine (R01800, EC 2.7.8.8). Catalysed by CDP-diacylglycerol---serine O-phosphatidyltransferase: E3E11_01455.
3) Phosphatidylserine => Phosphatidylethanolamine. Phosphatidylserine <=> Phosphatidylethanolamine + CO2 (R02055, EC 4.1.1.65). Catalysed by phosphatidylserine decarboxylase: E3E11_01450.

[Further reactions]
1,2-Diacyl-sn-glycerol => Phosphatidate. ATP + 1,2-Diacyl-sn-glycerol <=> ADP + Phosphatidate (R02240, EC 2.7.1.107). Catalysed by diacylglycerol kinase (ATP): E3E11_08075.
sn-Glycerol 3-phosphate <=> Glycerone phosphate. sn-Glycerol 3-phosphate + NAD+ <=> Glycerone phosphate + NADH + H+ (R00842, EC 1.1.1.94). Catalysed by glycerol-3-phosphate dehydrogenase (NAD(P)+): E3E11_07395.
1-Acyl-sn-glycerol 3-phosphate => Phosphatidate. Phosphatidate + CoA <=> 1-Acyl-sn-glycerol 3-phosphate + Acyl-CoA (R02241, EC 2.3.1.51). Catalysed by 1-acyl-sn-glycerol-3-phosphate acyltransferase: E3E11_01435.
sn-Glycerol 3-phosphate <=> Glycerone phosphate. sn-Glycerol 3-phosphate + NADP+ <=> Glycerone phosphate + NADPH + H+ (R00844, EC 1.1.1.94). Catalysed by glycerol-3-phosphate dehydrogenase (NAD(P)+): E3E11_07395.
sn-Glycerol 3-phosphate => 1-Acyl-sn-glycerol 3-phosphate. Acyl phosphate + sn-Glycerol 3-phosphate <=> 1-Acyl-sn-glycerol 3-phosphate + Orthophosphate (R12241, EC 2.3.1.275). Catalysed by acyl phosphate:glycerol-3-phosphate acyltransferase: plsY (E3E11_05820).
CDP-diacylglycerol + Phosphatidylglycerol => Cardiolipin. Phosphatidylglycerol + CDP-diacylglycerol <=> Cardiolipin + CMP (R02030, EC 2.7.8.41). Catalysed by cardiolipin synthase (CMP-forming): pgsA (E3E11_07820).

[Modules complete in this genome]
Phosphatidylcholine (PC) biosynthesis, PE => PC (M00091)
Phosphatidylethanolamine (PE) biosynthesis, PA => PS => PE (M00093)
